# Mitophagy - animal - Tachysurus vachellii
KEGG pathway tvc04137
Organism: Tachysurus vachellii (Eukaryotes > Animals > Fishes > Siluriformes)
Genes are placed on KEGG's reference pathway by orthology. The organism may not use every step.
Class: Cellular Processes > Transport and catabolism

[Interactions and regulation (reference wiring, genes placed by orthology)]
  amfra activates the complex of uba52/rps27a + mfn1b group (mfn1b, mfn2, rhot1b, rhot1a, rhot2, fkbp8, tomm70) by ubiquitination.
  smurf2/smurf1/132844840 [SMURF] activates the complex of uba52/rps27a + mfn1b group by ubiquitination.
  traf2b/traf2a activates the complex of uba52/rps27a + mfn1b group by ubiquitination.
  marchf5 activates the complex of uba52/rps27a + mfn1b group by ubiquitination.
  ambra1b activates pink1 and huwe1.
  pink1 activates bcl2l1 by phosphorylation.
  bcl2l1 inhibits pgam5.
  pgam5 inhibits fundc1 by dephosphorylation.
  fundc1 binds gabarapa group (gabarapa, gabarapb, gabarapl2, map1lc3a, map1lc3b, map1lc3cl, map1lc3c, zgc:92606).
  huwe1 activates the complex of uba52/rps27a + mfn1b group by ubiquitination.
  The complex of pink1 + tomm40l/tomm40/si:dkey-71l1.1 + tomm70 + tomm20b + tomm7 activates siah1, arih1l/arih1 and becn1.
  The complex of pink1 + tomm40l/tomm40/si:dkey-71l1.1 + tomm70 + tomm20b + tomm7 activates prkn by phosphorylation.
  arih1l/arih1 activates the complex of uba52/rps27a + mfn1b group by ubiquitination.
  siah1 activates the complex of uba52/rps27a + mfn1b group by ubiquitination.
  prkn activates the complex of uba52/rps27a + mfn1b group by ubiquitination.
  prkn inhibits mfn2.
  mfn2 binds opa1.
  mul2/mul1 activates the complex of uba52/rps27a + mfn1b group by ubiquitination.
  tbk1 activates sqstm1, calcoco2 and optn by phosphorylation.
  calcoco2 binds gabarapa group.
  sqstm1 binds gabarapa group.
  optn binds gabarapa group.
  usp8 activates prkn.
  132858652 [USP15] inhibits mfn1b group.
  mfn1b group binds tax1bp1a/tax1bp1b, sqstm1, calcoco2, optn and nbr1a/nbr1b.
  tax1bp1a/tax1bp1b binds gabarapa group.
  nbr1a/nbr1b binds gabarapa group.
  132855099 [USP30] inhibits mfn1b group.
  csnk2a4 group (csnk2a4, csnk2a1, csnk2a2b, csnk2a2a, csnk2b, zgc:86598) inhibits fundc1 by phosphorylation.
  src/132837738 [SRC] inhibits fundc1 by phosphorylation.
  ulk1a/ulk1b activates fundc1, bnip3 and bnip3la/bnip3lb by phosphorylation.
  bnip3la/bnip3lb binds gabarapa group.
  bnip3 binds gabarapa group.
  eif2ak3 activates eif2s1b by phosphorylation.
  eif2s1b activates atf4a.
  atf4a induces expression of prkn.
  hrasb group (hrasb, hrasa, kras, nras, mrasb, mrasa, rras2, rras, zgc:55558) indirectly activates hif1ab/hif1aa/hif1al.
  hif1ab/hif1aa/hif1al induces expression of bnip3 and bnip3la/bnip3lb.
  mapk8b group (mapk8b, mapk8a, mapk9, mapk10) activates june/jun/132849017 [JUN] by phosphorylation.
  e2f1 induces expression of bnip3.
  rela represses expression of bnip3.
  bcl2l13 binds gabarapa group.
  fkbp8 binds gabarapa group.
  mul2/mul1 binds gabarapa group.
  samm50/samm50l binds gabarapa group.
  phb2a binds gabarapa group.
  nlrx1 binds gabarapa group.
  mtx1b group (mtx1b, mtx2, mtx1a, mtx3) binds gabarapa group.
  sp1 induces expression of bnip3la/bnip3lb.
  tp53/132848547 [TP53] induces expression of bnip3la/bnip3lb.
  rabgef1l/rabgef1/132855104 [RABGEF1] activates rab5ab group (rab5ab, rab5aa, rab5b, rab5c, 132840932 [RAB5C]).
  The complex of mon1bb/mon1a + ccz1 activates rab7a/rab7b/132843942 [RAB7A].
  prkn indirectly activates mitfa/132861825 [MITF], tfeb and tfe3a.
  fis1 activates tbc1d15/tbc1d17/si:dkey-238d18.4.
  tbc1d15/tbc1d17/si:dkey-238d18.4 activates rab7a/rab7b/132843942 [RAB7A].

[Genes]
  hrasb (132838753): HRas proto-oncogene, GTPase b [K02833]
  hrasa (132856833): HRas proto-oncogene, GTPase a [K02833]
  uba52 (132845381): ubiquitin-60S ribosomal protein L40 [K02927]
  rps27a (132841686): ubiquitin-40S ribosomal protein S27a [K02977]
  csnk2a4 (132838186): casein kinase II subunit alpha [K03097; EC 2.7.11.1]
  csnk2a1 (132845917): casein kinase II subunit alpha [K03097; EC 2.7.11.1]
  csnk2a2b (132856430): casein kinase II subunit alpha' [K03097; EC 2.7.11.1]
  csnk2a2a (132856992): casein kinase 2, alpha prime polypeptide a [K03097; EC 2.7.11.1]
  zgc:86598 (132864039): STKc_CK2_alpha domain-containing protein [K03097; EC 2.7.11.1]
  csnk2b (132842745): casein kinase II subunit beta [K03115]
  traf2b (132841351): TNF receptor-associated factor 2 [K03173; EC 2.3.2.27]
  traf2a (132855231): TNF receptor-associated factor 2 isoform X1 [K03173; EC 2.3.2.27]
  eif2s1b (132843170): translation initiation factor 2 subunit 1 [K03237]
  atf4a (132844894): cyclic AMP-dependent transcription factor ATF-4 [K04374]
  mapk8b (132841492): mitogen-activated protein kinase 8 isoform X1 [K04440; EC 2.7.11.24]
  mapk8a (132847307): mitogen-activated protein kinase 8 isoform X1 [K04440; EC 2.7.11.24]
  mapk9 (132859543): mitogen-activated protein kinase 9 isoform X1 [K04440; EC 2.7.11.24]
  mapk10 (132860001): mitogen-activated protein kinase 10 isoform X1 [K04440; EC 2.7.11.24]
  june (132841102): junE proto-oncogene, AP-1 transcription factor subunit [K04448]
  jun (132843425): transcription factor AP-1 [K04448]
  132849017: transcription factor AP-1 [K04448]
  tp53 (132840785): cellular tumor antigen p53 isoform X1 [K04451]
  132848547: cellular tumor antigen p53-like [K04451]
  siah1 (132851256): E3 ubiquitin-protein ligase Siah1 isoform X1 [K04506; EC 2.3.2.27]
  prkn (132847114): E3 ubiquitin-protein ligase parkin [K04556; EC 2.3.2.31]
  bcl2l1 (132862217): Bcl-2-like 1 (apoptosis regulator Bcl-X) [K04570]
  132844840: E3 ubiquitin-protein ligase SMURF2-like [K04678; EC 2.3.2.26]
  smurf2 (132861737): E3 ubiquitin-protein ligase SMURF2 [K04678; EC 2.3.2.26]
  smurf1 (132863968): E3 ubiquitin-protein ligase SMURF1 isoform X1 [K04678; EC 2.3.2.26]
  sp1 (132838110): transcription factor Sp1 [K04684]
  rela (132841752): transcription factor p65 [K04735]
  tbk1 (132859185): serine/threonine-protein kinase TBK1 [K05410; EC 2.7.11.10]
  pink1 (132862042): serine/threonine-protein kinase PINK1, mitochondrial [K05688; EC 2.7.11.1]
  132837738: proto-oncogene tyrosine-protein kinase Src isoform X1 [K05704; EC 2.7.10.2]
  src (132862044): proto-oncogene tyrosine-protein kinase Src [K05704; EC 2.7.10.2]
  mfn2 (132853381): mitofusin 2 [K06030; EC 3.6.5.-]
  samm50 (132855694): outer membrane protein insertion porin family [K07277]
  samm50l (132859302): outer membrane protein insertion porin family [K07277]
  kras (132856574): GTPase KRas isoform X1 [K07827]
  zgc:55558 (132860818): GTPase KRas [K07827]
  nras (132853276): GTPase NRas [K07828]
  rras2 (132849527): ras-related protein R-Ras2 [K07830]
  rras (132861051): ras-related protein R-Ras [K07830]
  mrasb (132838892): ras-related protein M-Ras [K07831]
  mrasa (132849798): ras-related protein M-Ras [K07831]
  rhot1b (132845051): mitochondrial Rho GTPase 1 [K07870; EC 3.6.5.-]
  rhot1a (132864041): mitochondrial Rho GTPase 1 [K07870; EC 3.6.5.-]
  rhot2 (132846435): mitochondrial Rho GTPase 2 [K07871; EC 3.6.5.-]
  rab5ab (132840078): RAB5A, member RAS oncogene family, b [K07887]
  rab5aa (132842940): RAB5A, member RAS oncogene family, a [K07887]
  rab5b (132849935): ras-related protein Rab-5B [K07888]
  132840932: ras-related protein Rab-5C-like [K07889]
  rab5c (132860804): ras-related protein Rab-5C [K07889]
  rab7a (132837754): ras-related protein Rab-7a [K07897; EC 3.6.5.2]
  132843942: ras-related protein rab7-like [K07897; EC 3.6.5.2]
  rab7b (132853288): ras-related protein Rab-7b [K07897; EC 3.6.5.2]
  hif1ab (132843323): hypoxia-inducible factor 1 alpha [K08268]
  hif1aa (132846861): hypoxia-inducible factor 1 alpha [K08268]
  hif1al (132858128): hypoxia-inducible factor 1 alpha [K08268]
  becn1 (132840615): beclin [K08334]
  gabarapa (132840668): GABA(A) receptor-associated protein [K08341]
  zgc:92606 (132846096): GABA(A) receptor-associated protein [K08341]
  gabarapb (132848584): GABA(A) receptor-associated protein [K08341]
  gabarapl2 (132856011): GABA(A) receptor-associated protein [K08341]
  eif2ak3 (132847193): eukaryotic translation initiation factor 2-alpha kinase 3 isoform X1 [K08860; EC 2.7.11.1]
  tfe3a (132853285): transcription factor E3 [K09105]
  foxo3a (132852377): forkhead box protein O3 [K09408]
  foxo3b (132854328): forkhead box protein O3 [K09408]
  mitfa (132843988): microphthalmia-associated transcription factor [K09455]
  132861825: microphthalmia-associated transcription factor [K09455]
  fkbp8 (132850920): peptidyl-prolyl cis-trans isomerase FKBP8 isoform X1 [K09574; EC 5.2.1.8]
  map1lc3a (132837874): microtubule-associated proteins 1A/1B light chain 3A [K10435]
  map1lc3b (132855540): microtubule-associated proteins 1A/1B light chain 3B [K10435]
  map1lc3cl (132855593): microtubule-associated proteins 1A/1B light chain 3C [K10435]
  map1lc3c (132855730): microtubule-associated proteins 1A/1B light chain 3C [K10435]
  huwe1 (132862847): E3 ubiquitin-protein ligase HUWE1 isoform X1 [K10592; EC 2.3.2.26]
  amfra (132856740): autocrine motility factor receptor a [K10636; EC 2.3.2.36]
  marchf5 (132847473): E3 ubiquitin-protein ligase MARCH5 isoform X1 [K10660; EC 2.3.2.27]
  si:dkey-71l1.1 (132840752): mitochondrial import receptor subunit TOM40 [K11518]
  tomm40l (132842904): mitochondrial import receptor subunit TOM40 [K11518]
  tomm40 (132846272): mitochondrial import receptor subunit TOM40 [K11518]
  usp8 (132851172): ubiquitin carboxyl-terminal hydrolase 8 [K11839; EC 3.4.19.12]
  132855099: ubiquitin carboxyl-terminal hydrolase 30-like [K11851; EC 3.4.19.12]
  arih1l (132850424): E3 ubiquitin-protein ligase arih1l [K11968; EC 2.3.2.31]
  arih1 (132851245): E3 ubiquitin-protein ligase arih1 [K11968; EC 2.3.2.31]
  nlrx1 (132857842): NLR family member X1 [K12653]
  vcp (132854386): transitional endoplasmic reticulum ATPase [K13525]
  sqstm1 (132855514): sequestosome-1 [K14381]
  bnip3 (132863046): BCL2/adenovirus E1B 19 kDa protein-interacting protein 3 [K15464]
  bnip3la (132854246): BCL2/adenovirus E1B 19 kDa protein-interacting protein 3-like [K15465]
  bnip3lb (132863244): BCL2/adenovirus E1B 19 kDa protein-interacting protein 3-like [K15465]
  bcl2l13 (132851214): Bcl-2-like protein 13 [K15485]
  tfeb (132837823): transcription factor EB [K15590]
  pgam5 (132855146): serine/threonine-protein phosphatase PGAM5, mitochondrial isoform X1 [K15637; EC 3.1.3.16]
  mul2 (132847017): mitochondrial ubiquitin ligase activator of nfkb 1-A [K15688; EC 2.3.2.27]
  mul1 (132862513): mitochondrial ubiquitin ligase activator of NFKB 1 [K15688; EC 2.3.2.27]
  opa1 (132844202): dynamin-like 120 kDa protein, mitochondrial isoform X1 [K17079; EC 3.6.5.5]
  phb2a (132844383): prohibitin-2a [K17081]
  e2f1 (132862625): transcription factor E2F1 [K17454]
  tomm70 (132844357): mitochondrial import receptor subunit TOM70 [K17768]
  tomm20b (132855734): mitochondrial import receptor subunit TOM20 [K17770]
  tomm7 (132837484): mitochondrial import receptor subunit TOM7 [K17771]
  mtx1b (132842690): metaxin [K17776]
  mtx2 (132844970): metaxin [K17776]
  mtx1a (132845934): metaxin [K17776]
  mtx3 (132854541): metaxin [K17776]
  atg9a (132844980): autophagy-related protein 9 [K17907]
  atg9b (132846376): autophagy-related protein 9 [K17907]
  fis1 (132848671): mitochondrial fission 1 protein [K17969]
  ambra1b (132856559): activating molecule in BECN1-regulated autophagy protein 1 [K17985]
  fundc1 (132850153): FUN14 domain-containing protein 1 [K17986]
  nbr1a (132838591): next to BRCA1 gene 1 protein [K17987]
  nbr1b (132860620): next to BRCA1 gene 1 protein [K17987]
  tbc1d17 (132860627): TBC1 domain family member 17 [K19945]
  optn (132859390): optineurin [K19946]
  rabgef1l (132848876): Rab5 GDP/GTP exchange factor [K20131]
  132855104: Rab5 GDP/GTP exchange factor [K20131]
  rabgef1 (132863264): Rab5 GDP/GTP exchange factor [K20131]
  tbc1d15 (132851282): TBC1 domain family member 15 [K20168]
  si:dkey-238d18.4 (132857724): TBC1 domain family member 15 [K20168]
  mon1bb (132837881): vacuolar fusion protein MON1 [K20195]
  mon1a (132838127): vacuolar fusion protein MON1 [K20195]
  132858652: ubiquitin carboxyl-terminal hydrolase 15-like isoform X1 [K21343; EC 3.4.19.12]
  tax1bp1a (132837428): Tax1-binding protein 1 [K21347]
  tax1bp1b (132846007): Tax1-binding protein 1 [K21347]
  calcoco2 (132838770): calcium-binding and coiled-coil domain-containing protein 2 [K21348]
  mfn1b (132856045): mitofusin 1 [K21356; EC 3.6.5.-]
  ulk1a (132853620): serine/threonine-protein kinase ULK1a isoform X1 [K21357; EC 2.7.11.1]
  ulk1b (132859525): serine/threonine-protein kinase ULK1 isoform X1 [K21357; EC 2.7.11.1]
  ccz1 (132839457): vacuolar fusion protein CCZ1, animal type [K27045]
